Organism: Mus musculus (translated from human by orthology)

Regulation collected from pathway and interaction resources:
1. Brca2 (Breast cancer type 2 susceptibility protein homolog) activates (majority of sources) or inhibits [this gene product] [BioGRID, Cui2007, DIP, DOMINO, HINT, HPRD, IntAct, KEGG, Lit-BM-17, MPPI, SIGNOR, SPIKE, Wang; PMID 12606939, 15671039, 15937124, 16513631, 16914443, 17515903, 17515904, 19303847, 19875419, 20729859, 21076401, 21670257, 21789034, 23935068, 33476590, 18264088, 19628690, 20729832, 25282148, 9811893, 17541404, 10373512, 10551859, 11477095, 12442171, 12619154, 12941707, 15065660, 15800615, 15800651, 18429819, 21399666, 21601571, 22116401, 22293751, 24835992, 26387543, 26833090, 37919288, 9126738, 9405383, 9523196, 9560268, 11313963, 12815053, 14580352, 14636569, 16793542, 25585578, 26145171, 15703751, 17145710]
2. Chek1 (Serine/threonine-protein kinase Chk1) activates [this gene product] [BioGRID, HPRD, HPRD-phos, NCI-PID, PhosphoPoint, PhosphoSite, REACH, RLIMS-P, Reactome, SIGNOR, SPIKE, Sparser, Wang, dbPTM, iPTMnet, phosphoELM; PMID 22665067, 15665856, 18317453, 19473886, 22705496, 22730303, 24204313, 24238855, 24847116, 25852742, 25909291, 26610585, 27685627, 28571978, 29977027, 30554948, 30909596, 33498235, 34197606, 18285803]
3. Abl1 (Tyrosine-protein kinase ABL1) activates (majority of sources) or inhibits [this gene product] [BEL-Large-Corpus, BioGRID, Cui2007, DOMINO, HINT, HPRD, HPRD-phos, LMPID, PhosphoPoint, PhosphoSite, REACH, RLIMS-P, SIGNOR, SPIKE, SignaLink3, Sparser, Wang, dbPTM, iPTMnet, phosphoELM; PMID 19427856, 10212258, 21653319, 9461559, 11684015, 15330855, 11376695, 12052432, 12359302, 15033353, 15212693, 15279774, 19285032, 22743550, 23675572, 26546517, 28571978, 20841568, 23331499]
4. Rad52 activates [this gene product] [BioGRID, DIP, HINT, HPRD, IntAct, Lit-BM-17, MPPI, SPIKE, Wang; PMID 10448035, 15766559, 20190268, 9837724, 9826763, 10666456, 12750383, 17118963, 19338310, 28551686, 8550550, 10212258, 17145710]
5. Plk1 (Serine/threonine-protein kinase PLK1) activates [this gene product] [BioGRID, PhosphoSite, REACH, RLIMS-P, SIGNOR, Sparser, iPTMnet; PMID 22325354, 26059434, 22325348, 23675572, 24835992, 25852742, 26745677, 26811421, 28415805, 29216366, 33433732, 34197606]
6. Rad51ap1 activates [this gene product] [BioGRID, DIP, HINT, HPRD, IntAct, Lit-BM-17, SIGNOR, SPIKE; PMID 16920159, 17996711, 20871616, 21307306, 16990250, 23754376, 27239033, 9396801, 21903585, 17145710]
7. Tp53 (Cellular tumor antigen p53) inhibits (majority of sources) or activates [this gene product] [BioGRID, HINT, HPRD, SPIKE, Wang; PMID 11002423, 16983346, 9380510, 11948396, 12750285, 16600179, 26140185, 8617246, 16322760, 16713569]
8. Brca1 (Breast cancer type 1 susceptibility protein homolog) activates [this gene product] [HINT, HPRD, SPIKE, Wang; PMID 11498787, 17302439, 19369211, 22193777, 28976962, 9008167, 9774970, 16713569]
9. Palb2 (Partner and localizer of BRCA2) activates [this gene product] [BioGRID, DIP, HINT, IntAct, SIGNOR; PMID 20871616, 20871615, 22193777, 24141787, 26833090, 28319063, 33961781, 19423707]
10. Xrcc3 (DNA repair protein XRCC3) activates [this gene product] [HINT, IntAct, SIGNOR; PMID 11842113, 17302439, 28864920, 9660962, 23438602]
11. Casp3 (Caspase-3) inhibits (majority of sources) or activates [this gene product] [HPRD, HPRD-phos, SIGNOR, Wang; PMID 10082566, 10998058, 11684015]
12. E2f1 (Transcription factor E2F1) activates [this gene product] [ACSN, SPIKE; PMID 15766563, 17218262, 22699938]
13. Fbh1 (F-box DNA helicase 1) activates [this gene product] [BioGRID, HINT, SIGNOR; PMID 23393192, 24108124, 25585578]
14. Recql5 (ATP-dependent DNA helicase Q5) inhibits [this gene product] [BioGRID, HINT, SPIKE; PMID 20348101, 22645136, 18562274]
15. Atm (Serine-protein kinase ATM) acts on [this gene product] [HPRD, PhosphoPoint, REACH; PMID 10212258, 15279774]
16. Uchl3 (Ubiquitin carboxyl-terminal hydrolase isozyme L3) activates [this gene product] [HINT, SIGNOR; PMID 27941124, 31113933]
17. Csnk2a1 (Casein kinase II subunit alpha) acts on [this gene product] [PhosphoSite, iPTMnet; PMID 22325354]
18. Hdlbp (Vigilin) activates [this gene product] [SIGNOR; PMID 33941620]
19. Rfwd3 (E3 ubiquitin-protein ligase RFWD3) activates (majority of sources) or inhibits [this gene product] [KEGG-MEDICUS, SIGNOR; PMID 33842359]
20. Signalling regulators without a cited paper, each activates [this gene product]: A0A0G2JGW6, Cdk5, Mapk1, Stk4, Tp73 [Wang]; Btk, Prkaa1 [PhosphoNetworks, Wang]
21. Signalling regulators without a cited paper, each inhibits [this gene product]: Fen1 [Wang]
22. E2f4 (Transcription factor E2F4) represses transcription of [this gene product] [DoRothEA-A, ENCODE-proximal, ExTRI, HTRI, HTRIdb, NTNU.Curated, PAZAR, ReMap, RegNetwork, TRED, TRRUST, DoRothEA confidence A; PMID 11799066, 17001309, 17531812, 20133863, 21701264]
23. Tp53 (Cellular tumor antigen p53) induces transcription of [this gene product] [ARACNe-GTEx, ExTRI, RegNetwork, TFactS, TRED, DoRothEA confidence A; PMID 16322760, 16398215, 17513613, 18769160, 20802511]
24. Brca2 (Breast cancer type 2 susceptibility protein homolog) regulates transcription of [this gene product] [TRRUST; PMID 12967658, 17515904, 19628690, 20729859]
25. E2f1 (Transcription factor E2F1) induces transcription of [this gene product] [ARACNe-GTEx, DoRothEA-A, ExTRI, HTRI, HTRIdb, IntAct, NTNU.Curated, RegNetwork, TFactS, TRED, TRRUST, DoRothEA confidence A; PMID 12629508, 16398215, 17218262, 23285190]
26. Stat5a (Signal transducer and activator of transcription 5A) induces transcription of [this gene product] [ExTRI, GEREDB, SIGNOR, TFactS, DoRothEA confidence D; PMID 12024032, 15626738, 16398215]
27. Myc (Myc proto-oncogene protein) induces transcription of [this gene product] [DoRothEA-A, ExTRI, GEREDB, HTRI, HTRIdb, Pavlidis2021, RegNetwork, TRED, DoRothEA confidence A; PMID 12747840, 20940401]
28. Crebbp induces transcription of [this gene product] [TRRUST; PMID 23285190]
29. Ep300 (Histone acetyltransferase p300) induces transcription of [this gene product] [TRRUST; PMID 23285190]
30. Ets1 (Protein C-ets-1) induces transcription of [this gene product] [ExTRI, NTNU.Curated, PAZAR, TFactS, DoRothEA confidence A; PMID 16398215]
31. Etv4 induces transcription of [this gene product] [ExTRI, NTNU.Curated, TFactS, DoRothEA confidence D; PMID 16398215]
32. Hsf4 (Heat shock factor protein 4) induces transcription of [this gene product] [ExTRI, NTNU.Curated, TRRUST, DoRothEA confidence D; PMID 22587838]
33. Rbl2 (Retinoblastoma-like protein 2) represses transcription of [this gene product] [TRRUST; PMID 21701264]
34. Phosphorylation at Thr13 by Csnk2a1 [PhosphoSite]
35. Phosphorylation at Ser14 by Plk1 [PhosphoSite, REACH, RLIMS-P, SIGNOR, Sparser; PMID 22325348, 22325354, 23675572, 24835992, 25852742, 26059434, 26745677, 26811421, 28415805, 29216366, 33433732, 34197606]
36. Phosphorylation at Tyr54 by Abl1 [HPRD, KEA, PhosphoSite, REACH, RLIMS-P, SIGNOR, Sparser, dbPTM, phosphoELM; PMID 9461559, 11376695, 11684015, 12052432, 12359302, 19285032, 19427856, 22743550, 23675572, 28571978]
37. Deubiquitination at Lys57 by Uchl3 [SIGNOR; PMID 27941124]
38. Deubiquitination at Lys58 by Uchl3 [SIGNOR; PMID 27941124]
39. Ubiquitination at Lys58 by Skp1 [SIGNOR; PMID 25585578]; Rbx1 [SIGNOR; PMID 25585578]; Cul1 [SIGNOR; PMID 25585578]
40. Deubiquitination at Lys64 by Uchl3 [SIGNOR; PMID 27941124]
41. Ubiquitination at Lys64 by Skp1 [SIGNOR; PMID 25585578]; Rbx1 [SIGNOR; PMID 25585578]; Cul1 [SIGNOR; PMID 25585578]
42. Cleavage at Asp187 by Casp3 [HPRD; PMID 10082566, 10998058]
43. Cleavage at Asp274 by Casp3 [HPRD; PMID 10998058]
44. Phosphorylation at Thr309 by Chek1 [HPRD, KEA, NCI-PID, PhosphoSite, REACH, RLIMS-P, Reactome, SIGNOR, Sparser, dbPTM; PMID 15665856, 18317453, 19473886, 22705496, 22730303, 24204313, 24238855, 24847116, 25852742, 25909291, 26610585, 27685627, 28571978, 29977027, 30554948, 30909596, 33498235, 34197606]
45. Phosphorylation at Tyr315 by Abl1 [BEL-Large-Corpus, HPRD, KEA, PhosphoSite, REACH, RLIMS-P, SIGNOR, Sparser, phosphoELM; PMID 10212258, 11684015, 15033353, 15212693, 15279774, 19285032, 19427856, 22743550, 23675572, 26546517, 28571978]
46. Binding partners, no direction known: Atrx [BioGRID, HINT, HPRD, Lit-BM-17; PMID 12205100, 15466868, 23801766, 10851248, 16990250, 19671661, 28976962, 32876692, 9321665]; Bard1 [HINT, InnateDB; PMID 28976962, 32347575, 14636569]; Bccip [BioGRID, HPRD; PMID 27694622, 15713648]; Blm [BioGRID, DIP, HINT, HPRD, SPIKE; PMID 11309417, 18562274, 19956565, 11278509]; Chd3 [HPRD, SPIKE; PMID 16169070]; Dmc1 [HINT, HPRD, Lit-BM-17; PMID 10562567, 15489243, 17541404, 33961781, 26186194]; Dnaja3 [HPRD, SPIKE; PMID 11005857, 16713569]; Ercc2 [HPRD, SPIKE; PMID 12359753]; Evl [BioGRID, DOMINO, HINT, SPIKE; PMID 19725871, 21398369]; Fancd2 [BioGRID, HPRD, KEGG; PMID 30818369, 12239151]; Polq [DIP, IntAct; PMID 25642963]; [this gene product] [BioGRID, DIP, HINT, HPRD, IntAct, Lit-BM-17; PMID 25470112, 17515903, 19622740, 19628690, 25282148, 10851248, 12442171, 12941707, 18429819, 21601571, 27596592, 27941862, 28864920, 29507080, 30836272, 33446654, 34871438, 35061896, 37216117, 37591853, 37919288, 38509361, 8550550, 8610150, 9192668, 9396801, 9469824, 9660962, 17515904, 14580352]; Rad51c [HINT, HPRD, IntAct, SPIKE; PMID 16395335, 24141787, 12427746, 15065660]; Rad54b [BioGRID, HINT, HPRD; PMID 16428451, 18718930, 10851248]; Rpa1 [BioGRID, DIP, HINT, HPRD, Lit-BM-17; PMID 18515800, 9826763, 12077133, 19338310]; Sfpq [SPIKE; PMID 17478428]; Sumo1 [DIP, HINT, HPRD, Lit-BM-17, MPPI; PMID 19956565, 10666456, 24046452, 8812453, 9891849]; Ube2i [DIP, HINT, HPRD, Lit-BM-17, MPPI, SPIKE; PMID 8921390, 10666456, 35061896, 8610150, 16713569]; Vim [HPRD, SPIKE; PMID 16169070]; Wrn [HINT, Lit-BM-17; PMID 17118963, 18562274]; Xrcc2 [BioGRID, HINT; PMID 15123651, 19327148, 20189471]

Target: Rad51
Identifier: Q08297
Protein name: DNA repair protein RAD51 homolog 1